Cytoskeleton organisation > microtubular network > microtubule dynamics > cortical microtubule organisation > Exocyst complex recruiting factor (VETH)
Eucalyptus grandis, MapMan bin assignment (PLAZA 5.0)

Identifier: 20.1.5.4.1
Parent bin: Cytoskeleton organisation > microtubular network > microtubule dynamics > cortical microtubule organisation

Genes assigned to this bin (7):
- Eucgr.B01257
- Eucgr.G01092
- Eucgr.G01544
- LOC104415971 (filament-like plant protein 3)
- LOC104436172 (filament-like plant protein)
- LOC104450932 (filament-like plant protein 1)
- LOC104455445 (filament-like plant protein 3)
